2015348.3 (emmamglass/ProbioticsAndWomensHealth): Pentose and glucuronate interconversions
Organism: Burkholderia aenigmatica
12 reactions and 35 genes.
The model file names no subsystems; reactions are grouped by the subsystem or pathway that their identifiers have in BiGG, VMH, KEGG or MetaCyc, so a group may be only a fragment of its pathway.
Identifiers like bstl:BBJ41_29840 are KEGG genes, often of other species, which seem to stand in for this genome's matching genes.

1. 2,5-dioxopentanoate:NADP+ 5-oxidoreductase, EC 1.2.1.26, 1.2.1.3
   2,5-Dioxopentanoate + H2O + NADP <-> NADPH + 2-Oxoglutarate + 2 H+  (cytosol)
   Genes: bstl:BBJ41_29840 or ctt:CtCNB1_3907 or cbw:RR42_s1907 or bur:Bcep18194_B1897 or bur:Bcep18194_B0328 or bur:Bcep18194_A5054 or bxe:Bxe_A0172 or bur:Bcep18194_C6785 or aab:A4R43_30060 or bur:Bcep18194_A5745 or bstl:BBJ41_21665 or cnc:CNE_BB1p05400 or bcep:APZ15_22865 or bur:Bcep18194_C7546 or cari:FNU76_16185 or sld:T261_0279

2. D-arabinitol:NAD 4-oxidoreductase, EC 1.1.1.11
   D-Lyxitol + NAD <-> D-Lyxulose + NADH + H+  (cytosol)
   Genes: bur:Bcep18194_A5916 or psts:E05_23030

3. Xylulokinase, EC 2.7.1.17
   ATP + D-Lyxulose <-> ADP + H+ + D-Xylulose5-phosphate  (cytosol)
   Genes: bcm:Bcenmc03_2629 or bcep:APZ15_00825

4. L-Gulonate:NAD+ 3-oxidoreductase, EC 1.1.1.45
   Gulonate + NAD <-> 3-Dehydro-L-gulonate + NADH + H+  (cytosol)
   Genes: vei:Veis_4703

5. D-mannonate hydro-lyase, EC 4.2.1.8
   D-Mannonate -> H2O + 2-keto-3-deoxygluconate  (cytosol)
   Genes: bur:Bcep18194_B1358 or sgl:SG1838

6. 2-Dehydro-3-deoxy-D-gluconate:NAD+ 5-oxidoreductase, EC 1.1.1.125, 1.1.1.127
   NAD + 2-keto-3-deoxygluconate <-> 2,5-Diketo-3-deoxy-D-gluconate + NADH + H+  (cytosol)
   Genes: rrs:RoseRS_0498 or bcon:NL30_25285 or actn:L083_1481

7. GALU, EC 2.7.7.9
   UTP + Glucose-1-phosphate <-> PPi + UDP-glucose  (cytosol)
   Genes: bstl:BBJ41_04890 or bsem:WJ12_25310 or dao:Desac_2149

8. D-xylose:NAD+ 1-oxidoreductase, EC 1.1.1.121
   beta-D-Xylose + NAD <-> D-Xylonolactone + NADH + H+  (cytosol)
   Genes: bmec:WJ16_02730

9. D-Xylonolactone lactonohydrolase, EC 3.1.1.68
   H2O + D-Xylonolactone <-> D-Xylonate + H+  (cytosol)
   Genes: sand:H3309_08365 or mali:EYF70_21150

10. ATP:D-ribulose 5-phosphotransferase, EC 2.7.1.16
   alpha-D-Ribulose + ATP <-> ADP + H+ + D-Ribulose5-phosphate  (cytosol)
   Genes: psk:U771_17525

11. D-Altronate Hydro-Lyase (2-Dehydro-3-Deoxy-D-Gluconate-Forming), EC 4.2.1.7
   D-Altronate -> H2O + 2-keto-3-deoxygluconate  (cytosol)
   Genes: bstl:BBJ41_21675

12. 2-Dehydro-3-Deoxy-D-Pentonate Glycolaldehyde-Lyase (Pyruvate-Forming), EC 4.1.2.28
   2-Dehydro-3-deoxy-D-xylonate <-> Pyruvate + Glycolaldehyde  (cytosol)
   Genes: gel:IB49_01615